Methylamine degradation in Corynebacterium pilosum

Class: One-carbon metabolism. Proteins placed by automatic annotation (unreviewed entries).

Other members. Genes: NCTC11862_02161 (A0A376CQ69)
